A KEGG organism pathway
Organism: Streptantibioticus cattleyicolor NRRL 8057 = DSM 46488 (Prokaryotes > Bacteria > Actinomycetota > Streptantibioticus)
Derived from the reference map by orthology, which does not show that the pathway is active here.

Reactions:
* L-Tyrosine <=> 3-(4-Hydroxyphenyl)pyruvate. L-Tyrosine + 2-Oxoglutarate <=> 3-(4-Hydroxyphenyl)pyruvate + L-Glutamate (R00734, EC 2.6.1.1, 2.6.1.9). Catalysed by aspartate aminotransferase: SCATT_35470; histidinol-phosphate aminotransferase: SCATT_02000, SCATT_10500, SCATT_11720, SCATT_31830.
* Prephenate => 3-(4-Hydroxyphenyl)pyruvate. Prephenate + NAD+ <=> 3-(4-Hydroxyphenyl)pyruvate + CO2 + NADH + H+ (R01728, EC 1.3.1.12). Catalysed by prephenate dehydrogenase: SCATT_09620.

Compounds on the reference map, across all species:
L-Tyrosine; L-Proline; Prephenate; 3-(4-Hydroxyphenyl)pyruvate; Coumermycin A1; Novobiocin; Clorobiocin; 3-Dimethylallyl-4-hydroxyphenylpyruvate; 3-Dimethylallyl-4-hydroxymandelic acid; 3-Dimethylallyl-4-hydroxybenzoate; 3-Dimethylallyl-4-hydroxybenzaldehyde; 3-Dimethylallyl-beta-hydroxy-L-tyrosyl-[pcp]; L-Tyrosyl-[pcp]; beta-Hydroxy-L-tyrosyl-[pcp]; beta-Keto-L-tyrosyl-[pcp]; 2-Hydroxy-beta-keto-L-tyrosyl-[pcp]; 3-Amino-4,7-dihydroxycoumarin; 3-Amino-4,7-dihydroxy-8-chlorocoumarin; L-Prolyl-[pcp]; Chlorobiocic acid; Novclobiocin 105; Novclobiocin 104; Novobiocic acid; Demethyldecarbamoylnovobiocin; Decarbamoylnovobiocin; 3-Methylpyrrole-2,4-dicarboxylic acid; Coumermic acid; Coumermycin D; dTDP-5-dimethyl-L-lyxose; Pyrrole-2-carbonyl-[pcp]; 8-Demethylnovobiocic acid; 5-[[(4,7-Dihydroxy-2-oxo-2H-1-benzopyran-3-yl)amino]carbonyl]-4-methyl-1H-pyrrole-3-carboxylate

Name of this pathway: Novobiocin biosynthesis - Streptantibioticus cattleyicolor NRRL 8057 = DSM 46488
KEGG pathway scy00401
Class: Metabolism > Biosynthesis of other secondary metabolites

Related pathways:
* Arginine and proline metabolism; Phenylalanine, tyrosine and tryptophan biosynthesis; Polyketide sugar unit biosynthesis
